MapMan bin: Chromatin organisation > nucleosome remodeling > other chromatin remodeling activities > Rad54-like group > chromatin remodeling factor (RAD54)
Species: Oryza sativa ssp. indica
Database: MapMan bin assignment (PLAZA 5.0)
Identifier: 12.4.8.1.1
Parent bin: Chromatin organisation > nucleosome remodeling > other chromatin remodeling activities > Rad54-like group

Genes assigned to this bin (1):
- OsR498G0204822400.01
